A KEGG organism pathway
Organism: Columba livia (rock pigeon) (Eukaryotes > Animals > Birds > other Neoaves)
The steps and any description are KEGG's general ones. This genome's genes are matched to them by orthology.

[Interactions and regulation (reference wiring, genes placed by orthology)]
* LPAR1/ZNHIT3 is linked to 1-Acyl-sn-glycerol 3-phosphate (relation type not given).
* LPAR1/ZNHIT3 activates GNAI1/GNAI2/GNAI3.
* GJA1 binds GJA1.
* GJA1/GJD2/102094508 [GJD2] binds GJA1/GJD2/102094508 [GJD2].

[Genes]
* GJA1 (102087952): gap junction alpha-1 protein [K07372]
* GJD2 (102093609): gap junction delta-2 protein [K07373]
* 102094508: gap junction delta-2 protein [K07373]
* LPAR1 (102084885): lysophosphatidic acid receptor 1 [K04289]
* ZNHIT3 (102089623): lysophosphatidic acid receptor 3 [K04289]
* GNAI1 (102086179): guanine nucleotide-binding protein G(i) subunit alpha-1 [K04630]
* GNAI2 (102095096): guanine nucleotide-binding protein G(i) subunit alpha-2 [K04630]
* GNAI3 (102096204): guanine nucleotide-binding protein G(k) subunit alpha [K04630]
* PDGFA (102085857): platelet-derived growth factor subunit [K04359]
* PDGFB (102096932): platelet-derived growth factor subunit [K17386]
* PDGFC (102087107): platelet-derived growth factor [K05450]

This pathway is Gap junction - Columba livia (rock pigeon).
KEGG pathway clv04540
Class: Cellular Processes > Cellular community - eukaryotes
